EMBL GEMs Rhizobium favelukesii LPU83: Valine, leucine and isoleucine degradation
Organism: Rhizobium favelukesii LPU83
7 reactions and 5 genes.
The model file names no subsystems; reactions are grouped by the subsystem or pathway that their identifiers have in BiGG, VMH, KEGG or MetaCyc, so a group may be only a fragment of its pathway.

1. 3-hydroxyacyl-CoA dehydratase (3-hydroxyisobutyryl-CoA) (mitochondria), EC 4.2.1.17
   H2O + 2-Methylprop-2-enoyl-CoA => (S)-3-Hydroxyisobutyryl-CoA  (cytosol)

2. 2 Methylprop 2 enoyl CoA  2 Methylbut 2 enoyl CoA, EC 4.2.1.17
   H2O + Trans-2-Methylbut-2-enoyl-CoA <=> (S)-3-Hydroxy-2-methylbutyryl-CoA  (cytosol)

3. 3 hydroxyacyl CoA dehydrogenase  2 Methylacetoacetyl CoA, EC 1.1.1.35
   NAD+ + (S)-3-Hydroxy-2-methylbutyryl-CoA <=> H+ + NADH + 2-Methyl-3-acetoacetyl-CoA  (cytosol)

4. 2-Methylacetyl-CoA thiolase, EC 2.3.1.9
   CoA + 2-Methyl-3-acetoacetyl-CoA => Acetyl-CoA + Propanoyl-CoA  (cytosol)
   Genes: WP_024313323.1

5. 2-oxoisovalerate dehydrogenase (acylating; 4-methyl-2-oxopentaoate), EC 1.2.1.25
   4-Methyl-2-oxopentanoate + CoA + NAD+ => CO2 + NADH + Isovaleryl-CoA  (cytosol)
   Genes: WP_024317253.1 and WP_024317254.1 and WP_024317255.1 and WP_024317256.1

6. 2-oxoisovalerate dehydrogenase (acylating; 3-methyl-2-oxobutanoate), EC 1.2.1.25
   3-Methyl-2-oxobutanoate + CoA + NAD+ => CO2 + NADH + Isobutyryl-CoA  (cytosol)
   Genes: WP_024317253.1 and WP_024317254.1 and WP_024317255.1 and WP_024317256.1

7. 2-oxoisovalerate dehydrogenase (acylating; 3-methyl-2-oxopentanoate), EC 1.2.1.25
   (S)-3-Methyl-2-oxopentanoate + CoA + NAD+ => CO2 + NADH + 2-Methylbutanoyl-CoA  (cytosol)
   Genes: WP_024317253.1 and WP_024317254.1 and WP_024317255.1 and WP_024317256.1

Genes: WP_024313323.1, WP_024317253.1, WP_024317254.1, WP_024317255.1, WP_024317256.1